One subsystem of Gut microbiome atlas model msp_0300, a genome-scale metabolic model of unclassified Prevotellaceae (metagenomic species pangenome msp_0300): 17 reactions.
The model file names no subsystems; reactions are grouped by the subsystem or pathway that their identifiers have in BiGG, VMH, KEGG or MetaCyc, so a group may be only a fragment of its pathway.

- H2O + NADP + 2,5-Dioxopentanoate => NADPH + 2-Oxoglutarate + 2 H+ in the cytosol. 2,5-dioxopentanoate:NADP+ 5-oxidoreductase (EC 1.2.1.26), no gene assigned.
- UTP + Glucose-1-phosphate <=> PPi + UDP-glucose in the cytosol. UTP:alpha-D-glucose-1-phosphate uridylyltransferase (EC 2.7.7.9), no gene assigned.
- H2O + 2 NAD + UDP-glucose => 2 NADH + 3 H+ + UDPglucuronate in the cytosol. UDPglucose:NAD+ oxidoreductase (EC 1.1.1.22), no gene assigned.
- NADP + Xylose <=> NADPH + H+ + D-Xylonolactone in the cytosol. D-xylose:NADP+ 1-oxidoreductase (EC 1.1.1.179), no gene assigned.
- NADH + H+ + 2,5-Diketo-3-deoxy-D-gluconate => NAD + 2-keto-3-deoxygluconate in the cytosol. 2-Dehydro-3-deoxy-D-gluconate:NAD+ 5-oxidoreductase (EC 1.1.1.125, 1.1.1.127), no gene assigned.
- L-Arabinose <=> L-Ribulose in the cytosol. L-Arabinose ketol-isomerase (EC 5.3.1.4), no gene assigned.
- ATP + L-Ribulose => ADP + L-ribulose-5-phosphate in the cytosol. ATP:L-ribulose 5-phosphotransferase (EC 2.7.1.16), no gene assigned.
- L-ribulose-5-phosphate <=> D-Xylulose5-phosphate in the cytosol. L-ribulose-5-phosphate 4-epimerase (EC 5.1.3.4), no gene assigned.
- L-Xylulose 1-phosphate => Glycerone-phosphate + Glycolaldehyde in the cytosol. L-Xylulose 1-phosphate lactaldehyde-lyase (EC 4.1.2.19), no gene assigned.
- NADH + H+ + D-Lyxulose => NAD + Xylitol in the cytosol. Xylitol:NAD+ 2-oxidoreductase (D-xylulose-forming) (EC 1.1.1.9), no gene assigned.
- NAD + D-Mannonate <=> NADH + H+ + D-Fructuronate in the cytosol. D-Mannonate:NAD+ 5-oxidoreductase (EC 1.1.1.57), no gene assigned.
- D-Mannonate => H2O + 2-keto-3-deoxygluconate in the cytosol. D-mannonate hydro-lyase (EC 4.2.1.8), no gene assigned.
- NADPH + H+ + D-Lyxulose => NADP + D-Lyxitol in the cytosol. D-arabinitol:NADP+ oxidoreductase (EC 1.1.1.287), no gene assigned.
- NADP + D-Lyxitol <=> NADPH + H+ + D-Ribulose in the cytosol. D-arabinitol:NADP+ oxidoreductase (EC 1.1.1.287), no gene assigned.
- ATP + D-Ribulose => ADP + D-Ribulose5-phosphate in the cytosol. ATP:D-ribulose 5-phosphotransferase (EC 2.7.1.16, 2.7.1.47), no gene assigned.
- H2O + Digalacturonate => 2 D-Galacturonate in the cytosol. rxn05122 (EC 3.2.1.67), no gene assigned.
- H2O + Glucuronide => Alcohol + Glucuronate in the cytosol. beta-D-Glucuronoside glucuronosohydrolase (EC 3.2.1.31), no gene assigned.

Subsystem: Pentose and glucuronate interconversions